AGORA2 Acaricomes phytoseiuli DSM 14247: NAD metabolism
Organism: Acaricomes phytoseiuli DSM 14247
10 reactions and 7 genes.

reaction | equation | compartment | EC | gene rule | PMID
NADK: NAD Kinase | ATP + Nicotinamide adenine dinucleotide => ADP + proton + Nicotinamide adenine dinucleotide phosphate | cytosol | 2.7.1.23 | C501_RS0102955 | -
NADK2: NAD kinase (dTTP) | dTTP + Nicotinamide adenine dinucleotide => dTDP + proton + Nicotinamide adenine dinucleotide phosphate | cytosol | 2.7.1.23 | C501_RS0102955 | -
PNP: Purine-Nucleoside Phosphorylase | hydrogenphosphate + N-Ribosylnicotinamide <=> proton + Nicotinamide + alpha-D-Ribose 1-phosphate | cytosol | 2.4.2.-, 2.4.2.1 | C501_RS0106745 | -
NNAM: nicotinamidase | Water + Nicotinamide => Nicotinate + Ammonium | cytosol | 3.5.1.19 | C501_RS0111365 | -
NAPRT: NAPRTase | proton + Nicotinate + 5-Phospho-alpha-D-ribose 1-diphosphate => Nicotinate D-ribonucleotide + Diphosphate | cytosol | 2.4.2.11 | C501_RS0111360 | -
NNATr: Nicotinate-Nucleotide Adenylyltransferase | ATP + proton + Nicotinate D-ribonucleotide => Deamino-NAD+ + Diphosphate | cytosol | 2.7.7.1, 2.7.7.18 | C501_RS0111605 | -
NADS1: NAD synthase (nh3) | ATP + Deamino-NAD+ + Ammonium => AMP + proton + Nicotinamide adenine dinucleotide + Diphosphate | cytosol | 6.3.1.5, 6.3.5.1 | C501_RS0109500 | -
NNDMBRT: Nicotinate-nucleotide dimethylbenzimidazole phosphoribosyltransferase | 5,6-Dimethylbenzimidazole + Nicotinate D-ribonucleotide => N1-(5-Phospho-alpha-D-ribosyl)-5,6-dimethylbenzimidazole + proton + Nicotinate | cytosol | 2.4.2.21 | - | -
NP1_r: nucleotide phosphatase | proton + Nicotinate + alpha-D-Ribose 1-phosphate <=> Nicotinate D-ribonucleoside + hydrogenphosphate | cytosol | 2.4.2.1 | C501_RS0106745 | -
NT5C: Nicotinate D-Ribonucleotide Phosphohydrolase | Water + Nicotinate D-ribonucleotide => Nicotinate D-ribonucleoside + hydrogenphosphate | cytosol | 3.1.3.-, 3.1.3.5 | C501_RS0109945 | -

Genes: C501_RS0102955, C501_RS0109500, C501_RS0111360, C501_RS0111365, C501_RS0111605, C501_RS0106745, C501_RS0109945